Organism: Thermodesulfobium acidiphilum. Proteins placed by automatic annotation (unreviewed entries).

Member: lipid IVA 3-deoxy-D-manno-octulosonic acid transferase (EC 2.4.99.12). Genes: TDSAC_1368 (A0A2R4W1Y8)
  lipid IVA (E. coli) + CMP-3-deoxy-beta-D-manno-octulosonate = alpha-Kdo-(2->6)-lipid IVA (E. coli) + CMP + H(+) [RHEA:28066]

Pathway: LPS core biosynthesis (bacterial outer membrane biogenesis) in Thermodesulfobium acidiphilum.
